MapMan bin: Chromatin organisation > post-translational histone modification > histone acetylation > NuA4 histone acetyltransferase complex > assembly platform > assembly platform component TRA1
Species: Zea mays
Database: MapMan bin assignment (PLAZA 5.0)
Identifier: 12.3.1.1.2.2
Parent bin: Chromatin organisation > post-translational histone modification > histone acetylation > NuA4 histone acetyltransferase complex > assembly platform

Genes assigned to this bin (1):
- LOC100382790 (transformation/transcription domain-associated protein)
